# Protein homeostasis > protein quality control > ER Quality Control (ERQC) machinery > BiP chaperone system > ERdj3B-BiP-SDF2 chaperone complex > component SDF2

Organism: Durio zibethinus
Source: MapMan bin assignment (PLAZA 5.0)

Genes assigned to this bin (2):
- Duzib168G1659
- Duzib150G0849

Identifier: 19.1.1.2.1.3
Parent bin: Protein homeostasis > protein quality control > ER Quality Control (ERQC) machinery > BiP chaperone system > ERdj3B-BiP-SDF2 chaperone complex
